Pathway: Carbon fixation pathways in prokaryotes - Cellulosimicrobium sp. TH-20
KEGG pathway cet00720
Organism: Cellulosimicrobium sp. TH-20 (Prokaryotes > Bacteria > Actinomycetota > Cellulosimicrobium)
Projected from a reference pathway through KEGG orthologs, so not all of it need apply to this organism.
Class: Metabolism > Energy metabolism

Carbon fixation is an important pathway for autotrophs living in various environments. Plants and cyanobacteria fix CO2 as organic compounds using solar energy mainly by the reductive pentose phosphate cycle (also called Calvin cycle, Calvin-Benson cycle, or Calvin-Benson-Bassham cycle). There are, at least, five additional carbon fixation pathways known to exist in autotrophic bacteria and archaea, which differ in reducing compounds, energy source, and oxygen sensitivity of enzymes. (i) The reductive citric acid cycle (Arnon-Buchanan cycle) is found in microaerophiles and anaerobes, such as green sulfur bacteria. In one complete turn of this cycle, four molecules of CO2 are fixed by the enzymes that are sensitive to oxygen, resulting in the production of one molecule of oxaloacetate, which is itself an intermediate of the cycle. (ii) The reductive acetyl-CoA pathway (Wood-Ljungdahl pathway) is found in strictly anaerobic bacteria and archaea (Proteobacteria, Planctomycetes, Spirochaetes, and Euryarchaeota), some of which are methane-forming. A bifunctional enzyme, carbon monoxide dehydrogenase/acetyl-CoA synthase, catalyzes the reactions from CO2 to CO and from CO2 to a methyl group, and then to generate acetyl-CoA. (iii) The 3-hydroxypropionate bicycle is found in some green non-sulphur bacteria of the family Chloroflexaceae. In one complete turn of this bicycle, three molecules of bicarbonate are converted into one molecule of pyruvate. In addition, this bicycle provides the secondary benefit of useful intermediates for biosynthesis: acetyl-CoA, glyoxylate, and succinyl-CoA. (iv) The hydroxypropionate-hydroxybutyrate cycle is found in aerobic Crenarchaeota, Acidianus, Metallosphaera, and Sulfolobales. Some of the intermediates and the carboxylation reactions are the same as in the 3-hydroxypropionate bicycle. One complete turn of this cycle generates two molecules of acetyl-CoA, one of which is reutilized in the the cycle and the other is removed for cell material biosynthesis. (v) The dicarboxylate-hydroxybutyrate cycle was named after its intermediates: succinate (a kind of dicarboxylate) and hydroxybutyrate. This cycle has been found only in Ignicoccus hospitals, a strictly anaerobic hyperthermophilic archaea. Recent genome study suggests that this cycle may exist in Desulfurococcales (to which Ignicoccus belongs) and Thermoproteales (a taxon close to the origin of archaea). The first half of the cycle, from acetyl-CoA to succinate-CoA, corresponds to the reductive citric acid cycle and the latter half of the cycle, from succinate-CoA to two molecules of acetyl-CoA, corresponds to the hydroxypropionate-hydroxybutyrate cycle.

## Phosphate acetyltransferase-acetate kinase pathway, acetyl-CoA => acetate (module M00579, complete in this genome)
Step 1: Acetyl-CoA <=> Acetyl phosphate. Acetyl-CoA + Orthophosphate <=> CoA + Acetyl phosphate (R00230, EC 2.3.1.8). Catalysed by phosphate acetyltransferase: B8281_17345.
Step 2: Acetyl phosphate <=> Acetate. ATP + Acetate <=> ADP + Acetyl phosphate (R00315, EC 2.7.2.1). Catalysed by acetate kinase: B8281_17350.

## Reductive citrate cycle (Arnon-Buchanan cycle) (module M00173, partly present)
Step 1: Acetyl-CoA => Pyruvate. Reaction R01196 or R10866. No gene is listed for this step.
Step 2: Pyruvate => Phosphoenolpyruvate. Reaction R00199 or R00206. No gene is listed for this step.
Step 3: Phosphoenolpyruvate => Oxaloacetate. Orthophosphate + Oxaloacetate <=> H2O + Phosphoenolpyruvate + CO2 (R00345, EC 4.1.1.31). Catalysed by phosphoenolpyruvate carboxylase: B8281_11105.
* Alternative to steps 2-3: Pyruvate => Oxaloacetate. ATP + Pyruvate + HCO3- <=> ADP + Orthophosphate + Oxaloacetate (R00344, EC 6.4.1.1). Catalysed by pyruvate carboxylase: B8281_13215.
Step 4: Oxaloacetate => (S)-Malate. (S)-Malate + NAD+ <=> Oxaloacetate + NADH + H+ (R00342, EC 1.1.1.37). Catalysed by malate dehydrogenase: B8281_17115, B8281_03595.
Step 5: (S)-Malate <=> Fumarate. (S)-Malate <=> Fumarate + H2O (R01082, EC 4.2.1.2). Catalysed by fumarate hydratase, class II: aspA (B8281_16495).
Step 6: Fumarate <=> Succinate. Quinone + Succinate <=> Hydroquinone + Fumarate (R02164, EC 1.3.5.1). Catalysed by succinate dehydrogenase flavoprotein subunit: B8281_16250; succinate dehydrogenase iron-sulfur subunit: B8281_16255; succinate dehydrogenase cytochrome b subunit: B8281_16240; succinate dehydrogenase membrane anchor subunit: B8281_16245; succinate dehydrogenase flavoprotein subunit: B8281_01745; succinate dehydrogenase iron-sulfur subunit: B8281_01740.
Step 7: Succinate => Succinyl-CoA. ATP + Succinate + CoA <=> ADP + Orthophosphate + Succinyl-CoA (R00405, EC 6.2.1.5). Catalysed by succinyl-CoA synthetase alpha subunit: B8281_17175; succinyl-CoA synthetase beta subunit: B8281_17180.
Step 8: Succinyl-CoA => 2-Oxoglutarate. Reaction R01197. No gene is listed for this step.
Step 9: 2-Oxoglutarate => Isocitrate. Isocitrate + NADP+ <=> 2-Oxoglutarate + CO2 + NADPH + H+ (R00267, EC 1.1.1.42). Catalysed by isocitrate dehydrogenase: B8281_17120.
Step 10: Isocitrate => cis-Aconitate. Isocitrate <=> cis-Aconitate + H2O (R01900, EC 4.2.1.3). Catalysed by aconitate hydratase A / 2-methylisocitrate dehydratase: acnA (B8281_13915).
Step 11: cis-Aconitate => Citrate. Citrate <=> cis-Aconitate + H2O (R01325, EC 4.2.1.3). Catalysed by aconitate hydratase A / 2-methylisocitrate dehydratase: acnA.
Step 12: Citrate => (3S)-Citryl-CoA. Reaction R01322. No gene is listed for this step.
Step 13: (3S)-Citryl-CoA => Oxaloacetate + Acetyl-CoA. Reaction R00354. No gene is listed for this step.

## Further reactions
* Acetoacetyl-CoA => Acetyl-CoA. 2 Acetyl-CoA <=> CoA + Acetoacetyl-CoA (R00238, EC 2.3.1.9). Catalysed by acetyl-CoA C-acetyltransferase: B8281_00940, B8281_06465, B8281_15540, B8281_16605.
* 10-Formyltetrahydrofolate => 5,10-Methenyltetrahydrofolate. 5,10-Methenyltetrahydrofolate + H2O <=> 10-Formyltetrahydrofolate + H+ (R01655, EC 3.5.4.9). Catalysed by methylenetetrahydrofolate dehydrogenase (NADP+) / methenyltetrahydrofolate cyclohydrolase: B8281_17065.
* 5,10-Methenyltetrahydrofolate => 5,10-Methylenetetrahydrofolate. 5,10-Methylenetetrahydrofolate + NADP+ <=> 5,10-Methenyltetrahydrofolate + NADPH (R01220, EC 1.5.1.5). Catalysed by methylenetetrahydrofolate dehydrogenase (NADP+) / methenyltetrahydrofolate cyclohydrolase: B8281_17065.
* 5,10-Methylenetetrahydrofolate => 5-Methyltetrahydrofolate. 5-Methyltetrahydrofolate + NAD+ <=> 5,10-Methylenetetrahydrofolate + NADH + H+ (R07168, EC 1.5.1.54). Catalysed by methylenetetrahydrofolate reductase (NADH): B8281_04485.
* Acetate => Acetyl-CoA. ATP + Acetate + CoA <=> AMP + Diphosphate + Acetyl-CoA (R00235, EC 6.2.1.1). Catalysed by acetyl-CoA synthetase: B8281_00360.

## Modules complete in this genome
* Phosphate acetyltransferase-acetate kinase pathway, acetyl-CoA => acetate (M00579)
